A KEGG organism pathway
Organism: Secundilactobacillus paracollinoides (Prokaryotes > Bacteria > Bacilli > Secundilactobacillus)
Genes are placed on KEGG's reference pathway by orthology. The organism may not use every step.

Interactions and regulation (reference wiring, genes placed by orthology):
Key: -> activation, -| inhibition, => induced expression, =| repressed expression, --- binding, -+- dissociation, ..> indirect effect, -/- lost interaction, ... state change.
AYR62_01760 [penP]/AYR62_04570 [penP] -| beta-Lactam antibiotics
beta-Lactam antibiotics -| AYR62_06515 [mrcA]; AYR62_07260 [pbp2A]; AYR62_12415 [abcA]/AYR62_16390 [abcA]
beta-Lactam antibiotics -> AYR62_09065 [oppA] group (AYR62_09065 [oppA], AYR62_09070 [oppA], AYR62_09960 [oppA], AYR62_10970 [oppA], AYR62_11845 [oppA], AYR62_01710 [oppA], AYR62_01815 [oppA], AYR62_00945 [oppA], AYR62_09060 [oppB], AYR62_09055 [oppC], AYR62_09050 [oppD], AYR62_09045 [oppF]) (indirect effect)
AYR62_09065 [oppA] group -> AYR62_12780 [nagZ] (indirect effect)

Genes:
AYR62_12780: beta-N-acetylhexosaminidase [K01207; EC 3.2.1.52]
AYR62_09065: peptide ABC transporter substrate-binding protein [K15580]
AYR62_09070: peptide ABC transporter substrate-binding protein [K15580]
AYR62_09960: hypothetical protein [K15580]
AYR62_10970: peptide ABC transporter substrate-binding protein [K15580]
AYR62_11845: peptide ABC transporter substrate-binding protein [K15580]
AYR62_01710: peptide ABC transporter substrate-binding protein [K15580]
AYR62_01815: peptide ABC transporter substrate-binding protein [K15580]
AYR62_00945: peptide ABC transpoter substrate-binding protein [K15580]
AYR62_09060: peptide ABC transporter permease [K15581]
AYR62_09055: peptide ABC transporter permease [K15582]
AYR62_09050: peptide ABC transporter ATP-binding protein [K15583]
AYR62_09045: peptide ABC transporter substrate-binding protein [K10823]
AYR62_01760: hypothetical protein [K17836; EC 3.5.2.6]
AYR62_04570: hypothetical protein [K17836; EC 3.5.2.6]
AYR62_08750: TetR family transcriptional regulator [K18135]
AYR62_12415: multidrug ABC transporter permease [K18104; EC 7.6.2.2]
AYR62_16390: multidrug ABC transporter permease [K18104; EC 7.6.2.2]
AYR62_06515: carboxypeptidase [K05366; EC 2.4.99.28, 3.4.16.4]
AYR62_07260: penicillin-binding protein [K12555; EC 2.4.99.28, 3.4.16.4]

This pathway is beta-Lactam resistance - Secundilactobacillus paracollinoides.
KEGG pathway lpd01501
Class: Human Diseases > Drug resistance: antimicrobial
